alpha-Linolenic acid metabolism - Thauera humireducens Piv1
KEGG pathway thau00592
Organism: Thauera humireducens Piv1 (Prokaryotes > Bacteria > Betaproteobacteria > Thauera)
Projected from a reference pathway through KEGG orthologs, so not all of it need apply to this organism.
Class: Metabolism > Lipid metabolism

Reactions:
* 3-Oxo-OPC8-CoA => OPC6-CoA. OPC6-CoA + Acetyl-CoA <=> CoA + 3-Oxo-OPC8-CoA (R07891, EC 2.3.1.16). Catalysed by acetyl-CoA acyltransferase: paaJ (C4PIVTH_0659), paaJ (C4PIVTH_0746), fadA (C4PIVTH_3549), fadA (C4PIVTH_4181), fadA (C4PIVTH_4224).
* 3-Oxo-OPC6-CoA => OPC4-CoA. OPC4-CoA + Acetyl-CoA <=> CoA + 3-Oxo-OPC6-CoA (R07895, EC 2.3.1.16). Catalysed by acetyl-CoA acyltransferase: paaJ, fadA.
* 3-Oxo-OPC4-CoA => (+)-7-Isojasmonic acid CoA. (+)-7-Isojasmonic acid CoA + Acetyl-CoA <=> CoA + 3-Oxo-OPC4-CoA (R07899, EC 2.3.1.16). Catalysed by acetyl-CoA acyltransferase: paaJ, fadA.
* Phosphatidylcholine => (9Z,12Z,15Z)-Octadecatrienoic acid. Phosphatidylcholine + H2O <=> 1-Acyl-sn-glycero-3-phosphocholine + (9Z,12Z,15Z)-Octadecatrienoic acid (R07859, EC 3.1.1.4). Catalysed by phospholipase A1/A2: Phospholipase A1 precursor (C4PIVTH_2228), Phospholipase A1 precursor (C4PIVTH_P0032).
* Phosphatidylcholine => (9Z,12Z,15Z)-Octadecatrienoic acid. Phosphatidylcholine + H2O <=> 2-Acyl-sn-glycero-3-phosphocholine + (9Z,12Z,15Z)-Octadecatrienoic acid (R07860, EC 3.1.1.32). Catalysed by phospholipase A1/A2: Phospholipase A1 precursor.
